Protein homeostasis > ubiquitin-proteasome system > ubiquitin-fold protein deconjugation > RUB deconjugation > COP9 signalosome complex > component CSN1
Tripterygium wilfordii, MapMan bin assignment (PLAZA 5.0)

Identifier: 19.2.3.3.1.1
Parent bin: Protein homeostasis > ubiquitin-proteasome system > ubiquitin-fold protein deconjugation > RUB deconjugation > COP9 signalosome complex

Genes assigned to this bin (2):
- TWI14G1012
- TWI23G1177
